Protein biosynthesis > ribosome biogenesis > large ribosomal subunit (LSU) > LSU proteome > component eL13
Lotus japonicus, MapMan bin assignment (MapMan store resource 543)

Identifier: 17.1.2.1.11
Parent bin: Protein biosynthesis > ribosome biogenesis > large ribosomal subunit (LSU) > LSU proteome

Genes assigned to this bin (2):
- lotjagi4g1v0144600
- lotjagi1g1v0007500
